Organism: Corallococcus interemptor. Proteins placed by automatic annotation (unreviewed entries).

Sub-pathway: UDP-alpha-D-glucuronate from UDP-alpha-D-glucose
Step 1 of 1: UDP-glucose 6-dehydrogenase (EC 1.1.1.22). Genes: D7X96_10765 (A0A3A8QW68), D7X96_10575 (A0A3A8QWM7)
  UDP-alpha-D-glucose + 2 NAD(+) + H2O = UDP-alpha-D-glucuronate + 2 NADH + 3 H(+) [RHEA:23596]

Pathway: UDP-alpha-D-glucuronate biosynthesis (nucleotide-sugar biosynthesis) in Corallococcus interemptor.
